Folate transport and metabolism - Gimesia panareensis
KEGG pathway gpn04981
Organism: Gimesia panareensis (Prokaryotes > Bacteria > Planctomycetota > Gimesia)
The steps and any description are KEGG's general ones. This genome's genes are matched to them by orthology.
Class: Organismal Systems > Digestive system

Genes:
metH (Pan110_30430): Methionine synthase [K00548; EC 2.1.1.13]
glyA (Pan110_21850): Serine hydroxymethyltransferase [K00600; EC 2.1.2.1]
